Pathway: Degradation of flavonoids - Microbacterium jiangjiandongii
KEGG pathway mji00946
Organism: Microbacterium jiangjiandongii (Prokaryotes > Bacteria > Actinomycetota > Microbacterium)
The steps and any description are KEGG's general ones. This genome's genes are matched to them by orthology.
Only part of this genome's gene assignments is listed here.
Class: Metabolism > Biosynthesis of other secondary metabolites

Reactions:
  Daidzin => Daidzein. Daidzin + H2O <=> Daidzein + beta-D-Glucose (R13051, EC 3.2.1.21). Catalysed by beta-glucosidase: QNO14_13175; beta-glucosidase: QNO14_00440, QNO14_06670.
  Genistin => Genistein. Genistin + H2O <=> Genistein + beta-D-Glucose (R13052, EC 3.2.1.21). Catalysed by beta-glucosidase: QNO14_13175; beta-glucosidase: QNO14_00440, QNO14_06670.
  Isoquercitrin => Quercetin. Isoquercitrin + H2O <=> Quercetin + beta-D-Glucose (R13065, EC 3.2.1.21). Catalysed by beta-glucosidase: QNO14_13175; beta-glucosidase: QNO14_00440, QNO14_06670.
  Naringenin 7-O-beta-D-glucoside => Naringenin. Naringenin 7-O-beta-D-glucoside + H2O <=> Naringenin + beta-D-Glucose (R13081, EC 3.2.1.21). Catalysed by beta-glucosidase: QNO14_13175; beta-glucosidase: QNO14_00440, QNO14_06670.
